GMP biosynthesis in Mycobacterium florentinum

Class: Purine metabolism. Proteins placed by automatic annotation (unreviewed entries).

Sub-pathway: GMP from XMP (L-Gln route)
Step 1 of 1: GMP synthase (glutamine-hydrolyzing) (EC 6.3.5.2). Genes: guaA (AWC05_08490, A0A1X1ULP1)
  XMP + L-glutamine + ATP + H2O = GMP + L-glutamate + AMP + diphosphate + 2 H(+) [RHEA:11680]
